Organism: Tolumonas osonensis. Proteins placed by automatic annotation (unreviewed entries).

Sub-pathway: XMP from xanthine
Step 1 of 1: xanthine phosphoribosyltransferase (EC 2.4.2.22); hypoxanthine phosphoribosyltransferase (EC 2.4.2.8). Genes: gpt (HNR75_000026, A0A841GFX7)
  XMP + diphosphate = xanthine + 5-phospho-alpha-D-ribose 1-diphosphate [RHEA:10800]
  GMP + diphosphate = guanine + 5-phospho-alpha-D-ribose 1-diphosphate [RHEA:25424]
  IMP + diphosphate = hypoxanthine + 5-phospho-alpha-D-ribose 1-diphosphate [RHEA:17973]

Pathway: XMP biosynthesis via salvage pathway (purine metabolism) in Tolumonas osonensis.
